Gut microbiome atlas model msp_0756: Pentose and glucuronate interconversions
Organism: unclassified Blautia (metagenomic species pangenome msp_0756)
14 reactions.
The model file names no subsystems; reactions are grouped by the subsystem or pathway that their identifiers have in BiGG, VMH, KEGG or MetaCyc, so a group may be only a fragment of its pathway.

- H2O + NADP + 2,5-Dioxopentanoate → NADPH + 2-Oxoglutarate + 2 H+ in the cytosol. 2,5-dioxopentanoate:NADP+ 5-oxidoreductase (EC 1.2.1.26), no gene assigned.
- UTP + Glucose-1-phosphate ⇌ PPi + UDP-glucose in the cytosol. UTP:alpha-D-glucose-1-phosphate uridylyltransferase (EC 2.7.7.9), no gene assigned.
- NADP + Ribitol 5-phosphate ⇌ NADPH + H+ + D-Ribulose5-phosphate in the cytosol. D-Ribitol-5-phosphate:NADP+ 2-oxidoreductase (EC 1.1.1.137), no gene assigned.
- ATP + D-Ribulose → ADP + D-Ribulose5-phosphate in the cytosol. ATP:D-ribulose 5-phosphotransferase (EC 2.7.1.16, 2.7.1.47), no gene assigned.
- ATP + D-Lyxulose → ADP + D-Xylulose5-phosphate in the cytosol. ATP:D-xylulose 5-phosphotransferase (EC 2.7.1.17), no gene assigned.
- L-ribulose-5-phosphate ⇌ D-Xylulose5-phosphate in the cytosol. L-ribulose-5-phosphate 4-epimerase (EC 5.1.3.4), no gene assigned.
- NADH + H+ + L-Arabinose → NAD + L-Lyxitol in the cytosol. L-Arabitol:NAD+ 1-oxidoreductase (EC 1.1.1.21), no gene assigned.
- NADPH + H+ + L-Arabinose → NADP + L-Lyxitol in the cytosol. L-Arabitol:NADP+ 1-oxidoreductase (EC 1.1.1.21), no gene assigned.
- ATP + L-Lyxulose ⇌ ADP + L-Xylulose 1-phosphate in the cytosol. ATP:L-rhamnulose 1-phosphotransferase (EC 2.7.1.5), no gene assigned.
- L-Xylulose 1-phosphate → Glycerone-phosphate + Glycolaldehyde in the cytosol. L-Xylulose 1-phosphate lactaldehyde-lyase (EC 4.1.2.19), no gene assigned.
- ATP + L-Ribulose → ADP + L-ribulose-5-phosphate in the cytosol. ATP:L-ribulose 5-phosphotransferase (EC 2.7.1.16), no gene assigned.
- NAD + D-Altronate ⇌ NADH + H+ + D-Tagaturonate in the cytosol. D-Altronate:NAD+ 3-oxidoreductase (EC 1.1.1.58), no gene assigned.
- CTP + Ribitol 5-phosphate ⇌ PPi + CDP-ribitol in the cytosol. CTP:D-ribitol-5-phosphate cytidylyltransferase (EC 2.7.7.40), no gene assigned.
- H2O + Digalacturonate → 2 D-Galacturonate in the cytosol. rxn05122 (EC 3.2.1.67), no gene assigned.